Base excision repair - Neisseria lactamica
KEGG pathway nla03410
Organism: Neisseria lactamica (Prokaryotes > Bacteria > Betaproteobacteria > Neisseria)
Derived from the reference map by orthology, which does not show that the pathway is active here.
Class: Genetic Information Processing > Replication and repair

## Genes
  nth (NLA_17060): putative endonuclease III [K10773; EC 3.2.2.-, 4.2.99.18]
  NLA_10270: putative lipoprotein [K03648; EC 3.2.2.27]
  fpg (NLA_11300): formamidopyrimidine-DNA glycosylase [K10563; EC 3.2.2.23, 4.2.99.18]
  tag (NLA_6080): DNA-3-methyladenine glycosylase I [K01246; EC 3.2.2.20]
  NLA_18180: hypothetical protein [K21929; EC 3.2.2.27]
  NLA_2400: putative nuclease [K01142; EC 3.1.11.2]
  xthA (NLA_4500): exodeoxyribonuclease III [K01142; EC 3.1.11.2]
  polA (NLA_19210): DNA polymerase I [K02335; EC 2.7.7.7]
  recJ (NLA_13920): putative single-stranded-DNA-specific exonuclease [K07462; EC 3.1.-.-]
  ligA (NLA_15760): putative DNA ligase [K01972; EC 6.5.1.2]
